MapMan bin: Protein homeostasis > ubiquitin-proteasome system > ubiquitin-fold protein conjugation > Cullin-based ubiquitylation complexes > SKP1-CUL1-FBX (SCF) E3 ubiquitin ligase complexes > F-BOX substrate adaptor activities > substrate adaptor (UFO)
Species: Magnolia biondii
Database: MapMan bin assignment (PLAZA 5.0)
Identifier: 19.2.2.8.1.4.1
Parent bin: Protein homeostasis > ubiquitin-proteasome system > ubiquitin-fold protein conjugation > Cullin-based ubiquitylation complexes > SKP1-CUL1-FBX (SCF) E3 ubiquitin ligase complexes > F-BOX substrate adaptor activities

Genes assigned to this bin (1):
- MBI02_g01130_MAGBIO
